AALP_AA8G111500 targets
Arabis alpina, PlantRegMap

Method: promoter motif matches that lie in conserved elements or pass the FunTFBS conservation filter

Targets with a functional binding site (FunTFBS) (129):
AALP_AA1G031400, AALP_AA1G057800, AALP_AA1G080200, AALP_AA1G089500, AALP_AA1G113200, AALP_AA1G113300, AALP_AA1G193200, AALP_AA1G201300, AALP_AA1G201400, AALP_AA1G203100, AALP_AA1G221000, AALP_AA1G221100, AALP_AA1G233500, AALP_AA1G240900, AALP_AA1G270000, AALP_AA1G278100, AALP_AA1G313800, AALP_AA1G318300, AALP_AA1G328400, AALP_AA1G328500, AALP_AA1G329000, AALP_AA2G000200, AALP_AA2G009400, AALP_AA2G036500, AALP_AA2G047800,
AALP_AA2G047900, AALP_AA2G055300, AALP_AA2G104800, AALP_AA2G108000, AALP_AA2G132500, AALP_AA2G199500, AALP_AA2G201100, AALP_AA2G262600, AALP_AA3G008500, AALP_AA3G013600, AALP_AA3G025700, AALP_AA3G025800, AALP_AA3G044500, AALP_AA3G045300, AALP_AA3G045400, AALP_AA3G065200, AALP_AA3G075700, AALP_AA3G124800, AALP_AA3G126400, AALP_AA3G139000, AALP_AA3G140900, AALP_AA3G175100, AALP_AA3G176500, AALP_AA3G193100, AALP_AA3G249800,
AALP_AA3G252700, AALP_AA3G285100, AALP_AA3G364400, AALP_AA4G048100, AALP_AA4G108100, AALP_AA4G143000, AALP_AA4G231200, AALP_AA4G231300, AALP_AA4G239600, AALP_AA4G241000, AALP_AA5G042300, AALP_AA5G083900, AALP_AA5G088200, AALP_AA5G114300, AALP_AA5G114400, AALP_AA5G116500, AALP_AA5G122700, AALP_AA5G136400, AALP_AA5G136500, AALP_AA5G145800, AALP_AA5G165100, AALP_AA5G264000, AALP_AA5G286200, AALP_AA5G286300, AALP_AA6G005500,
AALP_AA6G056100, AALP_AA6G103300, AALP_AA6G124500, AALP_AA6G143500, AALP_AA6G158400, AALP_AA6G172100, AALP_AA6G181100, AALP_AA6G286600, AALP_AA6G308000, AALP_AA6G354300, AALP_AA7G009400, AALP_AA7G110700, AALP_AA7G114000, AALP_AA7G115100, AALP_AA7G123600, AALP_AA7G137400, AALP_AA7G148900, AALP_AA7G172100, AALP_AA7G178800, AALP_AA7G251700, AALP_AA7G252100, AALP_AA7G257600, AALP_AA8G005700, AALP_AA8G007900, AALP_AA8G011800,
AALP_AA8G016100, AALP_AA8G024400, AALP_AA8G030600, AALP_AA8G032500, AALP_AA8G047000, AALP_AA8G056300, AALP_AA8G086200, AALP_AA8G090700, AALP_AA8G114500, AALP_AA8G129100, AALP_AA8G131300, AALP_AA8G137800, AALP_AA8G170900, AALP_AA8G171000, AALP_AA8G240400, AALP_AA8G325100, AALP_AA8G328100, AALP_AA8G339900, AALP_AA8G342700, AALP_AA8G342800, AALP_AA8G346400, AALP_AA8G426600, AALP_AA8G473000, AALP_AA8G475500, AALP_AA8G497800,
AALP_AA8G499000, AALP_AAs39002U000200, AALP_AAs68934U000200, AALP_AAs68934U000300

Targets with a motif in a conserved element (207):
AALP_AA1G004800 AALP_AA1G006800 AALP_AA1G007700 AALP_AA1G010000 AALP_AA1G015600 AALP_AA1G019700 AALP_AA1G022900 AALP_AA1G034400 AALP_AA1G060500 AALP_AA1G062100 AALP_AA1G127300 AALP_AA1G131500 AALP_AA1G141000 AALP_AA1G196200 AALP_AA1G198400 AALP_AA1G203800 AALP_AA1G205200 AALP_AA1G206900 AALP_AA1G218800 AALP_AA1G234000 AALP_AA1G239400 AALP_AA1G258700 AALP_AA1G258800 AALP_AA1G272400 AALP_AA1G339500
AALP_AA1G339600 AALP_AA2G012800 AALP_AA2G032100 AALP_AA2G077100 AALP_AA2G098200 AALP_AA2G160100 AALP_AA2G173700 AALP_AA2G182100 AALP_AA2G182300 AALP_AA2G194000 AALP_AA2G198900 AALP_AA2G200700 AALP_AA2G202200 AALP_AA2G203900 AALP_AA2G205300 AALP_AA2G213900 AALP_AA2G219000 AALP_AA3G013100 AALP_AA3G014400 AALP_AA3G014500 AALP_AA3G020400 AALP_AA3G020500 AALP_AA3G022500 AALP_AA3G033900 AALP_AA3G038400
AALP_AA3G038900 AALP_AA3G045000 AALP_AA3G046700 AALP_AA3G048800 AALP_AA3G064900 AALP_AA3G065600 AALP_AA3G065700 AALP_AA3G067200 AALP_AA3G135800 AALP_AA3G152000 AALP_AA3G160800 AALP_AA3G168000 AALP_AA3G175600 AALP_AA3G182100 AALP_AA3G186600 AALP_AA3G198400 AALP_AA3G220800 AALP_AA3G220900 AALP_AA3G263000 AALP_AA3G307300 AALP_AA3G307400 AALP_AA3G314300 AALP_AA3G320900 AALP_AA3G324000 AALP_AA3G327600
AALP_AA3G335700 AALP_AA3G345200 AALP_AA3G355000 AALP_AA3G364100 AALP_AA3G372800 AALP_AA4G028700 AALP_AA4G051700 AALP_AA4G057000 AALP_AA4G074700 AALP_AA4G118000 AALP_AA4G135200 AALP_AA4G144000 AALP_AA4G144300 AALP_AA4G149300 AALP_AA4G159100 AALP_AA4G163400 AALP_AA4G180400 AALP_AA4G205700 AALP_AA4G221500 AALP_AA4G226000 AALP_AA4G233400 AALP_AA4G262400 AALP_AA5G003500 AALP_AA5G006400 AALP_AA5G026900
AALP_AA5G027900 AALP_AA5G028500 AALP_AA5G033300 AALP_AA5G040900 AALP_AA5G091000 AALP_AA5G091900 AALP_AA5G101700 AALP_AA5G107500 AALP_AA5G135900 AALP_AA5G141800 AALP_AA5G146400 AALP_AA5G151400 AALP_AA5G163700 AALP_AA5G188400 AALP_AA5G195400 AALP_AA5G201700 AALP_AA5G202500 AALP_AA5G205000 AALP_AA5G221900 AALP_AA5G251300 AALP_AA5G263400 AALP_AA6G006400 AALP_AA6G015100 AALP_AA6G018000 AALP_AA6G021400
AALP_AA6G038500 AALP_AA6G048300 AALP_AA6G057300 AALP_AA6G058300 AALP_AA6G071500 AALP_AA6G095900 AALP_AA6G105400 AALP_AA6G124100 AALP_AA6G124200 AALP_AA6G126100 AALP_AA6G145900 AALP_AA6G162500 AALP_AA6G234500 AALP_AA6G261400 AALP_AA6G264700 AALP_AA6G271000 AALP_AA6G273600 AALP_AA6G274000 AALP_AA6G286300 AALP_AA6G297000 AALP_AA6G313600 AALP_AA7G008300 AALP_AA7G064500 AALP_AA7G066800 AALP_AA7G078300
AALP_AA7G122100 AALP_AA7G131300 AALP_AA7G135700 AALP_AA7G150900 AALP_AA7G192400 AALP_AA7G197900 AALP_AA7G202800 AALP_AA7G231800 AALP_AA7G232500 AALP_AA7G232900 AALP_AA7G241900 AALP_AA7G248900 AALP_AA7G257700 AALP_AA7G278400 AALP_AA8G017500 AALP_AA8G042200 AALP_AA8G042300 AALP_AA8G058900 AALP_AA8G083600 AALP_AA8G109000 AALP_AA8G126300 AALP_AA8G132400 AALP_AA8G159400 AALP_AA8G169800 AALP_AA8G182100
AALP_AA8G202800 AALP_AA8G202900 AALP_AA8G204100 AALP_AA8G207000 AALP_AA8G218600 AALP_AA8G233600 AALP_AA8G251100 AALP_AA8G272300 AALP_AA8G290000 AALP_AA8G313600 AALP_AA8G320300 AALP_AA8G337800 AALP_AA8G352800 AALP_AA8G360200 AALP_AA8G368800 AALP_AA8G377900 AALP_AA8G381900 AALP_AA8G410600 AALP_AA8G432100 AALP_AA8G432200 AALP_AA8G433100 AALP_AA8G441200 AALP_AA8G441300 AALP_AA8G467800 AALP_AA8G475600
AALP_AA8G512100 AALP_AAs41084U000100 AALP_AAs41255U000100 AALP_AAs49460U000200 AALP_AAs57304U000200 AALP_AAs64104U000700 AALP_AAs65934U001100
